Glutathione biosynthesis in Plasmodium inui San Antonio 1

Class: Sulfur metabolism. Proteins placed by automatic annotation (unreviewed entries).

Other members. Genes: C922_01263 (W7AGU5), C922_01623 (W7ARF7)
